pyruvate fermentation to (S)-lactate

Organism: Catharanthus roseus
Source: CroseusCyc enzyme list, placed on PMN pathways by enzyme name (computationally predicted pathway/genome database)

Identifier: PWY-5481
Synonyms: pyruvic acid fermentation to L-lactic acid
Pathway class: Pyruvate Fermentation to Lactate
Evidence in the reference record: computational

Summary (from the reference record of this pathway):
Pyruvate, the final product of glycolysis, is often converted to lactate in the absence of oxygen. The reaction helps the organism alleviate excess of reducing power in the form of NADH. The enzyme catalyzing this reaction, lactate dehydrogenase, is found in most organisms, including both prokaryotes and eukaryotes. Although there is evidence for protein with similarity to lactate dehydrogenase in Arabidopsis, the biochemical activity and biological importance of this enzyme has not been characterized in this species. But, there is evidence that lactose dehydrogenase transcripts are up-regulated in other plant species, such as tomato, under anoxic conditions. An accompanying rise in lactate dehydrogenase activity occurs under these conditions [PMID 9426593]. pyruvate, the final product of glycolysis, is often converted to lactate in the absence of oxygen. The reaction helps the organism alleviate excess of reducing power in the form of NADH. The enzyme catalyzing this reaction, lactate dehydrogenase, is found in most organisms, including both prokaryotes and eukaryotes.

Reaction steps:
1. pyruvate + NADH + H+ <=> (S)-lactate + NAD+ (EC 1.1.1.27; L-LACTATE-DEHYDROGENASE-RXN)
   enzyme: L-lactate dehydrogenase, encoded by CRO_131934
   enzyme: lactate dehydrogenase, encoded by CRO_117465

Genes (2): CRO_131934, CRO_117465
